Organism: Geoglobus ahangari. Proteins placed by automatic annotation (unreviewed entries).

Sub-pathway: L-threonine from L-aspartate
Step 1 of 5: aspartate kinase (EC 2.7.2.4). Genes: GAH_01868 (A0A0F7IEM8)
  L-aspartate + ATP = 4-phospho-L-aspartate + ADP [RHEA:23776]
Step 2 of 5: aspartate-semialdehyde dehydrogenase (EC 1.2.1.11). Genes: asd (GAH_01573, A0A0F7ICY7)
  L-aspartate 4-semialdehyde + phosphate + NADP(+) = 4-phospho-L-aspartate + NADPH + H(+) [RHEA:24284]
Step 5 of 5: threonine synthase (EC 4.2.3.1). Genes: GAH_01145 (A0A0F7IEU9)
  O-phospho-L-homoserine + H2O = L-threonine + phosphate [RHEA:10840]

Not placed at a step:
Other members. Genes: GAH_00759 (A0A0F7DBY6)

Pathway: L-threonine biosynthesis (amino-acid biosynthesis) in Geoglobus ahangari.
